Pentose and glucuronate interconversions - Adhaeribacter swui
KEGG pathway aswu00040
Organism: Adhaeribacter swui (Prokaryotes > Bacteria > Bacteroidota > Adhaeribacter)
Genes are placed on KEGG's reference pathway by orthology. The organism may not use every step.
Class: Metabolism > Carbohydrate metabolism

[Galacturonate degradation, bacteria, galacturonate => pyruvate + glyceraldehyde-3P (module M00631, complete in this genome)]
Step 1: D-Galacturonate <=> D-Tagaturonate (R01983, EC 5.3.1.12). Catalysed by glucuronate isomerase: uxaC (HUW51_13300).
Step 2: D-Tagaturonate => D-Altronate. D-Altronate + NAD+ <=> D-Tagaturonate + NADH + H+ (R02555, EC 1.1.1.58). Catalysed by tagaturonate reductase: HUW51_13295.
Step 3: D-Altronate => 2-Dehydro-3-deoxy-D-gluconate. D-Altronate <=> 2-Dehydro-3-deoxy-D-gluconate + H2O (R01540, EC 4.2.1.7). Catalysed by altronate hydrolase: HUW51_15375.
Step 4: 2-Dehydro-3-deoxy-D-gluconate <=> 2-Dehydro-3-deoxy-6-phospho-D-gluconate. ATP + 2-Dehydro-3-deoxy-D-gluconate <=> ADP + 2-Dehydro-3-deoxy-6-phospho-D-gluconate (R01541, EC 2.7.1.45). Catalysed by 2-dehydro-3-deoxygluconokinase: HUW51_10000.
Step 5: 2-Dehydro-3-deoxy-6-phospho-D-gluconate <=> Pyruvate + D-Glyceraldehyde 3-phosphate. 2-Dehydro-3-deoxy-6-phospho-D-gluconate <=> D-Glyceraldehyde 3-phosphate + Pyruvate (R05605, EC 4.1.2.14). Catalysed by 2-dehydro-3-deoxyphosphogluconate aldolase / (4S)-4-hydroxy-2-oxoglutarate aldolase: HUW51_08755, HUW51_10005.

[Further reactions]
UDP-glucose <=> UDP-glucuronate. UDP-glucose + H2O + 2 NAD+ <=> UDP-glucuronate + 2 NADH + 2 H+ (R00286, EC 1.1.1.22). Catalysed by UDPglucose 6-dehydrogenase: HUW51_14130.
Xylitol <=> D-Xylulose. Xylitol + NAD+ <=> D-Xylulose + NADH + H+ (R01896, EC 1.1.1.14). Catalysed by L-iditol 2-dehydrogenase: HUW51_20285.
D-Xylulose <=> D-Xylulose 5-phosphate. ATP + D-Xylulose <=> ADP + D-Xylulose 5-phosphate (R01639, EC 2.7.1.17). Catalysed by xylulokinase: HUW51_15460.
D-Glucose 1-phosphate => UDP-glucose. UTP + D-Glucose 1-phosphate <=> Diphosphate + UDP-glucose (R00289, EC 2.7.7.9). Catalysed by UTP--glucose-1-phosphate uridylyltransferase: galU (HUW51_05130).
D-Glucuronate <=> D-Fructuronate (R01482, EC 5.3.1.12). Catalysed by glucuronate isomerase: uxaC.
D-Mannonate <=> 2-Dehydro-3-deoxy-D-gluconate. D-Mannonate <=> 2-Dehydro-3-deoxy-D-gluconate + H2O (R05606, EC 4.2.1.8). Catalysed by mannonate dehydratase: HUW51_04990, HUW51_04995, HUW51_05000, uxuA (HUW51_17255); mannonate dehydratase: HUW51_08720.
L-Xylulose <=> L-Lyxose (R01906, EC 5.3.1.-). Catalysed by L-rhamnose isomerase / sugar isomerase: HUW51_17890.
2-Dehydro-3-deoxy-D-xylonate => 2,5-Dioxopentanoate. 2-Dehydro-3-deoxy-D-xylonate <=> 2,5-Dioxopentanoate + H2O (R09186, EC 4.2.1.141). Catalysed by 2-dehydro-3-deoxy-D-arabinonate dehydratase: HUW51_13565.
2,5-Dioxopentanoate => 2-Oxoglutarate. 2,5-Dioxopentanoate + NADP+ + H2O <=> 2-Oxoglutarate + NADPH + H+ (R00264, EC 1.2.1.26). Catalysed by 2,5-dioxopentanoate dehydrogenase: HUW51_13560.
D-Xylose <=> D-Xylulose (R01432, EC 5.3.1.5). Catalysed by xylose isomerase: xylA (HUW51_15455).
Xylitol => D-Xylose. Xylitol + Oxygen <=> D-Xylose + Hydrogen peroxide (R07152, EC 1.1.3.41). Catalysed by alditol oxidase: HUW51_11355.
5-Dehydro-4-deoxy-D-glucuronate <=> (4S)-4,6-Dihydroxy-2,5-dioxohexanoate (R04383, EC 5.3.1.17). Catalysed by 4-deoxy-L-threo-5-hexosulose-uronate ketol-isomerase: kduI (HUW51_05770).
4-Deoxy-L-threo-hex-4-enopyranuronate <=> 5-Dehydro-4-deoxy-D-glucuronate (R13196, EC 4.2.99.25). Catalysed by unsaturated pyranuronate lyase: HUW51_12390, HUW51_13590.
D-Ribulose 5-phosphate <=> D-Xylulose 5-phosphate (R01529, EC 5.1.3.1). Catalysed by ribulose-phosphate 3-epimerase: HUW51_20980.
D-Ribulose <=> D-Ribulose 5-phosphate. ATP + D-Ribulose <=> ADP + D-Ribulose 5-phosphate (R01526, EC 2.7.1.16, 2.7.1.47). Catalysed by L-ribulokinase: HUW51_23135; D-ribulokinase: HUW51_05855.
L-Arabinose <=> L-Ribulose (R01761, EC 5.3.1.4). Catalysed by L-arabinose isomerase: araA (HUW51_23120).
L-Ribulose <=> L-Ribulose 5-phosphate. ATP + L-Ribulose <=> ADP + L-Ribulose 5-phosphate (R02439, EC 2.7.1.16). Catalysed by L-ribulokinase: HUW51_23135.
L-Ribulose 5-phosphate <=> D-Xylulose 5-phosphate (R05850, EC 5.1.3.4). Catalysed by L-ribulose-5-phosphate 4-epimerase: HUW51_23130.

[Modules complete in this genome]
Galacturonate degradation, bacteria, galacturonate => pyruvate + glyceraldehyde-3P (M00631)
